ecHumanGEM (ecModels, model): Cholesterol metabolism
Organism: Homo sapiens
91 reactions and 30 genes.

1. RE3181C
   CO2 + 3 lanosterol → 3 4,4-dimethyl-5alpha-cholesta-8,14,24-trien-3beta-ol + 2 H2O + 4 One Carbon Unit  (cytosol)

2. RE3180C (reversible)
   2 H2O + 3 4,4-Dimethylcholesta-8(9),14-Dien-3Beta-Ol + 4 One Carbon Unit → 3 24,25-dihydrolanosterol + CO2  (cytosol)

3. RE3180C
   3 24,25-dihydrolanosterol + CO2 → 2 H2O + 3 4,4-Dimethylcholesta-8(9),14-Dien-3Beta-Ol + 4 One Carbon Unit  (cytosol)

4. Delta14-Sterol Reductase (No1)
   H+ + NADPH + 4,4-Dimethylcholesta-8(9),14-Dien-3Beta-Ol + 0.0016244 prot_O76062 → 4,4-dimethyl-5alpha-cholesta-8-en-3-beta-ol + NADP+  (cytosol)
   Genes: TM7SF2

5. Delta14-Sterol Reductase (reversible) (No1)
   4,4-dimethyl-5alpha-cholesta-8-en-3-beta-ol + NADP+ + 2.9301e-06 prot_O76062 → H+ + NADPH + 4,4-Dimethylcholesta-8(9),14-Dien-3Beta-Ol  (cytosol)
   Genes: TM7SF2

6. Formation of Mevalonate-Lactone
   (R)-mevalonate + H+ → H2O + Mevalonate-Lactone  (cytosol)

7. (No1)
   acetoacetyl-CoA + acetyl-CoA + H2O + 0.0066613 prot_Q01581 → CoA + H+ + HMG-CoA  (cytosol)
   Genes: HMGCS1

8. (No1)
   (R)-5-diphosphomevalonate + ATP + 6.1728e-05 prot_P53602 → ADP + CO2 + isopentenyl-pPP + Pi  (cytosol)
   Genes: MVD

9. (arm)
   dimethylallyl-PP + isopentenyl-pPP → pmet_HMR_1457  (cytosol)
   Genes: GGPS1 or FDPS

10. (No1)
   2.8935e-08 prot_O95749 + pmet_HMR_1457 → geranyl-PP + PPi  (cytosol)
   Genes: GGPS1

11. (arm)
   geranyl-PP + isopentenyl-pPP → pmet_HMR_1460  (cytosol)
   Genes: GGPS1 or FDPS

12. (No1)
   2.8935e-08 prot_O95749 + pmet_HMR_1460 → farnesyl-PP + PPi  (cytosol)
   Genes: GGPS1

13. Farnesyltranstransferase (No1)
   farnesyl-PP + isopentenyl-pPP + 2.8935e-08 prot_O95749 → PPi + 2-Trans,6-Trans,10-Trans-Geranylgeranyl Diphosphate  (cytosol)
   Genes: GGPS1

14. (No2)
   2.8935e-08 prot_P14324 + pmet_HMR_1460 → farnesyl-PP + PPi  (cytosol)
   Genes: FDPS

15. (No2)
   2.8935e-08 prot_P14324 + pmet_HMR_1457 → geranyl-PP + PPi  (cytosol)
   Genes: FDPS

16. (No1)
   H+ + NADH + O2 + provitamin D3 + 0.0038052 prot_Q02318 → 27alpha-hydroxy-7-dehydrocholesterol + H2O + NAD+  (cytosol)
   Genes: CYP27A1

17. (No1)
   H+ + NADPH + zymosterol + 0.0016244 prot_Q15392 → cholestenol + NADP+  (cytosol)
   Genes: DHCR24

18. (arm)
   HMG-CoA → pmet_HMR_1577  (mitochondria)
   Genes: HMGCL or HMGCLL1

19. (No1)
   0.0021872 prot_P35914 [cytosol] + pmet_HMR_1577 [mitochondria] → acetoacetate [mitochondria] + acetyl-CoA [mitochondria]
   Genes: HMGCL

20. (No1)
   acetoacetate [mitochondria] + ATP [mitochondria] + CoA [mitochondria] + 4.6296e-05 prot_Q86V21 [cytosol] → acetoacetyl-CoA [mitochondria] + AMP [mitochondria] + PPi [mitochondria]
   Genes: AACS

21. (No2)
   pmet_HMR_1577 [mitochondria] + 0.0021872 prot_Q8TB92 [cytosol] → acetoacetate [mitochondria] + acetyl-CoA [mitochondria]
   Genes: HMGCLL1

22. (No1)
   2 H+ [peroxisome] + HMG-CoA [peroxisome] + 2 NADPH [peroxisome] + 0.012077 prot_P04035 [cytosol] → (R)-mevalonate [peroxisome] + CoA [peroxisome] + 2 NADP+ [peroxisome]
   Genes: HMGCR

23. Mevalonate Kinase (ATP) (No1)
   (R)-mevalonate [peroxisome] + ATP [peroxisome] + 1.2684e-05 prot_Q03426 [cytosol] → ADP [peroxisome] + H+ [peroxisome] + (R)-5-phosphomevalonate [peroxisome]
   Genes: MVK

24. Phosphomevalonate Kinase (No1)
   ATP [peroxisome] + (R)-5-phosphomevalonate [peroxisome] + 2.7233e-05 prot_Q15126 [cytosol] → ADP [peroxisome] + (R)-5-diphosphomevalonate [peroxisome]
   Genes: PMVK

25. Diphosphomevalonate Decarboxylase (No1)
   ATP [peroxisome] + (R)-5-diphosphomevalonate [peroxisome] + 6.1728e-05 prot_P53602 [cytosol] → ADP [peroxisome] + CO2 [peroxisome] + isopentenyl-pPP [peroxisome] + Pi [peroxisome]
   Genes: MVD

26. Dimethylallyltranstransferase (No1)
   isopentenyl-pPP [peroxisome] + dimethylallyl-PP [peroxisome] + 2.8935e-08 prot_P14324 [cytosol] → PPi [peroxisome] + geranyl-PP [peroxisome]
   Genes: FDPS

27. Geranyltranstransferase (No1)
   isopentenyl-pPP [peroxisome] + geranyl-PP [peroxisome] + 2.8935e-08 prot_P14324 [cytosol] → PPi [peroxisome] + farnesyl-PP [peroxisome]
   Genes: FDPS

28. Isopentenyl-Diphosphate D-Isomerase (arm)
   isopentenyl-pPP → pmet_IPDDIx  (peroxisome)
   Genes: IDI1 or IDI2

29. Isopentenyl-Diphosphate D-Isomerase (No1)
   5.6805e-08 prot_Q13907 [cytosol] + pmet_IPDDIx [peroxisome] → dimethylallyl-PP [peroxisome]
   Genes: IDI1

30. Isopentenyl-Diphosphate D-Isomerase (reversible) (arm)
   dimethylallyl-PP → pmet_IPDDIx_REV  (peroxisome)
   Genes: IDI1 or IDI2

31. Isopentenyl-Diphosphate D-Isomerase (reversible) (No1)
   5.6805e-08 prot_Q13907 [cytosol] + pmet_IPDDIx_REV [peroxisome] → isopentenyl-pPP [peroxisome]
   Genes: IDI1

32. Isopentenyl-Diphosphate D-Isomerase (reversible) (No2)
   5.6805e-08 prot_Q9BXS1 [cytosol] + pmet_IPDDIx_REV [peroxisome] → isopentenyl-pPP [peroxisome]
   Genes: IDI2

33. Isopentenyl-Diphosphate D-Isomerase (No2)
   5.6805e-08 prot_Q9BXS1 [cytosol] + pmet_IPDDIx [peroxisome] → dimethylallyl-PP [peroxisome]
   Genes: IDI2

34. Hydroxymethylglutaryl Coenzyme A Reductase (Ir) (No1)
   2 H+ [endoplasmic reticulum] + 2 NADPH [endoplasmic reticulum] + HMG-CoA [endoplasmic reticulum] + 0.012077 prot_P04035 [cytosol] → CoA [endoplasmic reticulum] + 2 NADP+ [endoplasmic reticulum] + (R)-mevalonate [endoplasmic reticulum]
   Genes: HMGCR

35. Hydroxymethylglutaryl Coenzyme A Lyase (No1)
   HMG-CoA [peroxisome] + 0.0021872 prot_P35914 [cytosol] → acetyl-CoA [peroxisome] + acetoacetate [peroxisome]
   Genes: HMGCL

36. (reversible) (No1)
   2 acetyl-CoA [peroxisome] + 1.443e-05 prot_Q9BWD1 [cytosol] → acetoacetyl-CoA [peroxisome] + CoA [peroxisome]
   Genes: ACAT2

37. (No1)
   acetoacetyl-CoA [peroxisome] + CoA [peroxisome] + 1.8769e-05 prot_Q9BWD1 [cytosol] → 2 acetyl-CoA [peroxisome]
   Genes: ACAT2

38. Cytochrome P450 Lanosterol 14-Alpha-Demethylase (NADP) (No1)
   2 H+ + lanosterol + 3 NADPH + 3 O2 + 0.00032425 prot_P98187 → 4,4-dimethyl-5alpha-cholesta-8,14,24-trien-3beta-ol + formate + 4 H2O + 3 NADP+  (cytosol)
   Genes: CYP4F8

39. Hydrolysis of 1-Gamma-Linolenoyl-Cholesterol, Cholesterol-Ester (18:3, Delta 6, 9, 12) (No1)
   H2O [lysosome] + 1-Gamma-Linolenoyl-Cholesterol, Cholesterol-Ester (18:3, Delta 6, 9, 12) [lysosome] + 4.2735e-07 prot_P38571 [cytosol] → cholesterol [lysosome] + gamma-linolenate [lysosome] + H+ [lysosome]
   Genes: LIPA

40. Hydrolysis of 1-Linoleoyl-Cholesterol, Cholesterol-Ester (18:2, Delta 9, 12) (No1)
   H2O [lysosome] + 1-Linoleoyl-Cholesterol, Cholesterol-Ester (18:2, Delta 9, 12) [lysosome] + 4.2735e-07 prot_P38571 [cytosol] → cholesterol [lysosome] + H+ [lysosome] + linoleate [lysosome]
   Genes: LIPA

41. Hydrolysis of 1-Vaccenoyl-Cholesterol, Cholesterol-Ester (18:1, Delta 11) (No1)
   H2O [lysosome] + 1-Vaccenoyl-Cholesterol, Cholesterol-Ester (18:1, Delta 11) [lysosome] + 4.2735e-07 prot_P38571 [cytosol] → cholesterol [lysosome] + cis-vaccenic acid [lysosome] + H+ [lysosome]
   Genes: LIPA

42. Hydrolysis of 1-Timnodnoyl-Cholesterol, Cholesterol-Ester (20:5, Delta 5, 8, 11, 14, 17) (No1)
   H2O [lysosome] + 1-Timnodnoyl-Cholesterol, Cholesterol-Ester (20:5, Delta 5,8,11,14,17) [lysosome] + 4.2735e-07 prot_P38571 [cytosol] → cholesterol [lysosome] + EPA [lysosome] + H+ [lysosome]
   Genes: LIPA

43. Hydrolysis of Cholesteryl Arachidonate, Cholesterol-Ester (20:4, Delta 5, 8, 11, 14) (No1)
   H2O [lysosome] + Cholesteryl Arachidonate, Cholesterol-Ester (20:4, Delta 5,8,11,14) [lysosome] + 4.2735e-07 prot_P38571 [cytosol] → arachidonate [lysosome] + cholesterol [lysosome] + H+ [lysosome]
   Genes: LIPA

44. Hydrolysis of Cholesteryl Docosahexanoate, Cholesterol-Ester (22:6, Delta 4, 7, 10, 13, 16, 19) (No1)
   H2O [lysosome] + Cholesteryl Docosahexanoate, Cholesterol-Ester (22:6, Delta 4,7,10,13,16,19) [lysosome] + 4.2735e-07 prot_P38571 [cytosol] → cholesterol [lysosome] + DHA [lysosome] + H+ [lysosome]
   Genes: LIPA

45. Cholesterol Monooxygenase, EC 1.14.15.6
   cholesterol + H+ + NADPH + O2 → H2O + NADP+ + 20-hydroxycholesterol  (mitochondria)

46. Cholesterol Monooxygenase (reversible), EC 1.14.15.6
   H2O + NADP+ + 20-hydroxycholesterol → cholesterol + H+ + NADPH + O2  (mitochondria)

47. Methylsterol Monooxygenase, EC 1.14.13.72
   H+ + NADPH + 2 O2 + 14-demethyllanosterol → 2 H2O + NADP+ + 4alpha-carboxy-4beta-methyl-5alpha-cholesta-8,24-dien-3beta-ol  (endoplasmic reticulum)

48. C-3 Sterol Dehydrogenase (4-Methylzymosterol) (No1)
   NADP+ [endoplasmic reticulum] + 4alpha-carboxy-4beta-methyl-5alpha-cholesta-8,24-dien-3beta-ol [endoplasmic reticulum] + 1.1067e-06 prot_Q15738 [cytosol] → CO2 [endoplasmic reticulum] + H+ [endoplasmic reticulum] + NADPH [endoplasmic reticulum] + 3-keto-4-methylzymosterol [endoplasmic reticulum]
   Genes: NSDHL

49. C-4 Methyl Sterol Oxidase (No1)
   NADP+ [endoplasmic reticulum] + O2 [endoplasmic reticulum] + 3-keto-4-methylzymosterol [endoplasmic reticulum] + 1.1067e-06 prot_Q15738 [cytosol] → CO2 [endoplasmic reticulum] + H+ [endoplasmic reticulum] + NADPH [endoplasmic reticulum] + Zymosterol Intermediate 2 [endoplasmic reticulum]
   Genes: NSDHL

50. C-3 Sterol Keto Reductase (Zymosterol) (No1)
   H+ [endoplasmic reticulum] + NADPH [endoplasmic reticulum] + Zymosterol Intermediate 2 [endoplasmic reticulum] + 6.6138e-11 prot_P51659 [cytosol] → NADP+ [endoplasmic reticulum] + zymosterol [endoplasmic reticulum]
   Genes: HSD17B4

51. 3-Beta-Hydroxysteroid-Delta (8), Delta (7)-Isomerase (No1)
   zymosterol [endoplasmic reticulum] + 0.00065669 prot_Q15125 [cytosol] → 5alpha-cholesta-7,24-dien-3beta-ol [endoplasmic reticulum]
   Genes: EBP

52. Lathosterol Oxidase (No1)
   H+ [endoplasmic reticulum] + NADPH [endoplasmic reticulum] + O2 [endoplasmic reticulum] + 5alpha-cholesta-7,24-dien-3beta-ol [endoplasmic reticulum] + 0.00079365 prot_O75845 [cytosol] → 2 H2O [endoplasmic reticulum] + NADP+ [endoplasmic reticulum] + 7-dehydrodesmosterol [endoplasmic reticulum]
   Genes: SC5D

53. 7-Dehydrocholesterol Reductase (No1)
   H+ [endoplasmic reticulum] + NADPH [endoplasmic reticulum] + 7-dehydrodesmosterol [endoplasmic reticulum] + 0.0016244 prot_Q9UBM7 [cytosol] → NADP+ [endoplasmic reticulum] + desmosterol [endoplasmic reticulum]
   Genes: DHCR7

54. 24-Dehydrocholesterol Reductase [Precursor] (No1)
   FADH2 [endoplasmic reticulum] + desmosterol [endoplasmic reticulum] + 2.9301e-06 prot_Q15392 [cytosol] → cholesterol [endoplasmic reticulum] + FAD [endoplasmic reticulum]
   Genes: DHCR24

55. Desmosterol Reductase (No1)
   H+ [endoplasmic reticulum] + NADPH [endoplasmic reticulum] + desmosterol [endoplasmic reticulum] + 0.0016244 prot_Q15392 [cytosol] → cholesterol [endoplasmic reticulum] + NADP+ [endoplasmic reticulum]
   Genes: DHCR24

56. Lanosterol D24-Reductase (reversible) (No1)
   H+ [endoplasmic reticulum] + NADPH [endoplasmic reticulum] + 5alpha-cholesta-7,24-dien-3beta-ol [endoplasmic reticulum] + 0.0016244 prot_Q15392 [cytosol] → NADP+ [endoplasmic reticulum] + lathosterol [endoplasmic reticulum]
   Genes: DHCR24

57. Lathosterol Oxidase (arm)
   H+ + NADPH + O2 + lathosterol → pmet_LSTO2r  (endoplasmic reticulum)
   Genes: SC5D or CYP7A1

58. Lathosterol Oxidase (No1)
   0.00079365 prot_O75845 [cytosol] + pmet_LSTO2r [endoplasmic reticulum] → 2 H2O [endoplasmic reticulum] + NADP+ [endoplasmic reticulum] + provitamin D3 [endoplasmic reticulum]
   Genes: SC5D

59. 7-Dehydrocholesterol Reductase (No1)
   H+ [endoplasmic reticulum] + NADPH [endoplasmic reticulum] + provitamin D3 [endoplasmic reticulum] + 0.0016244 prot_Q9UBM7 [cytosol] → cholesterol [endoplasmic reticulum] + NADP+ [endoplasmic reticulum]
   Genes: DHCR7

60. Lathosterol Oxidase (No2)
   0.0023148 prot_P22680 [cytosol] + pmet_LSTO2r [endoplasmic reticulum] → 2 H2O [endoplasmic reticulum] + NADP+ [endoplasmic reticulum] + provitamin D3 [endoplasmic reticulum]
   Genes: CYP7A1

61. Lanosterol D24-Reductase (No1)
   NADP+ [endoplasmic reticulum] + lathosterol [endoplasmic reticulum] + 2.9301e-06 prot_Q15392 [cytosol] → H+ [endoplasmic reticulum] + NADPH [endoplasmic reticulum] + 5alpha-cholesta-7,24-dien-3beta-ol [endoplasmic reticulum]
   Genes: DHCR24

62. 5Alpha-Cholest-7-En-3Beta-Ol Delta7-Delta8-Isomerase (No1)
   lathosterol [endoplasmic reticulum] + 0.00065669 prot_Q15125 [cytosol] → cholestenol [endoplasmic reticulum]
   Genes: EBP

63. 3-Beta-Hydroxysteroid-Delta (8), Delta (7)-Isomerase (No1)
   cholestenol [endoplasmic reticulum] + 0.00065669 prot_Q15125 [cytosol] → lathosterol [endoplasmic reticulum]
   Genes: EBP

64. Delta24-Sterol Reductase (reversible) (No1)
   NADP+ [endoplasmic reticulum] + cholestenol [endoplasmic reticulum] + 2.9301e-06 prot_Q15392 [cytosol] → H+ [endoplasmic reticulum] + NADPH [endoplasmic reticulum] + zymosterol [endoplasmic reticulum]
   Genes: DHCR24

65. Delta24-Sterol Reductase (No1)
   H+ [endoplasmic reticulum] + NADPH [endoplasmic reticulum] + zymosterol [endoplasmic reticulum] + 0.0016244 prot_Q15392 [cytosol] → NADP+ [endoplasmic reticulum] + cholestenol [endoplasmic reticulum]
   Genes: DHCR24

66. 5Alpha-Cholest-7-En-3Beta-Ol Delta7-Delta8-Isomerase (reversible) (No1)
   cholestenol [endoplasmic reticulum] + 0.00065669 prot_Q15125 [cytosol] → lathosterol [endoplasmic reticulum]
   Genes: EBP

67. C-4 Methyl Sterol Oxidase (arm)
   NAD+ + O2 + 3-keto-4-methylzymosterol → pmet_C4STMO2r  (endoplasmic reticulum)
   Genes: MSMO1 or NSDHL

68. C-4 Methyl Sterol Oxidase (No1)
   6.5669e-06 prot_Q15800 [cytosol] + pmet_C4STMO2r [endoplasmic reticulum] → CO2 [endoplasmic reticulum] + H+ [endoplasmic reticulum] + NADH [endoplasmic reticulum] + Zymosterol Intermediate 2 [endoplasmic reticulum]
   Genes: MSMO1

69. C-4 Methyl Sterol Oxidase (No2)
   1.5288e-07 prot_Q15738 [cytosol] + pmet_C4STMO2r [endoplasmic reticulum] → CO2 [endoplasmic reticulum] + H+ [endoplasmic reticulum] + NADH [endoplasmic reticulum] + Zymosterol Intermediate 2 [endoplasmic reticulum]
   Genes: NSDHL

70. Hydroxysteroid (17-Beta) Dehydrogenase 7 (No1)
   3 H+ [endoplasmic reticulum] + NADP+ [endoplasmic reticulum] + 3-keto-4-methylzymosterol [endoplasmic reticulum] + 4.7893e-05 prot_P56937 [cytosol] → NADPH [endoplasmic reticulum] + 4alpha-methylzymosterol [endoplasmic reticulum]
   Genes: HSD17B7

71. Biosynthesis of Steroids Enzyme Catalyzed
   2 H2O + 4alpha-methylzymosterol → CO2 + 6 H+ + zymosterol  (endoplasmic reticulum)

72. Hydroxysteroid (17-Beta) Dehydrogenase 7 (reversible) (No1)
   NADPH [endoplasmic reticulum] + 4alpha-methylzymosterol [endoplasmic reticulum] + 0.00038052 prot_P56937 [cytosol] → 3 H+ [endoplasmic reticulum] + NADP+ [endoplasmic reticulum] + 3-keto-4-methylzymosterol [endoplasmic reticulum]
   Genes: HSD17B7

73. C-3 Sterol Dehydrogenase (4-Methylzymosterol) (No1)
   NAD+ [endoplasmic reticulum] + 4alpha-carboxy-4beta-methyl-5alpha-cholesta-8,24-dien-3beta-ol [endoplasmic reticulum] + 1.5288e-07 prot_Q15738 [cytosol] → CO2 [endoplasmic reticulum] + H+ [endoplasmic reticulum] + NADH [endoplasmic reticulum] + 3-keto-4-methylzymosterol [endoplasmic reticulum]
   Genes: NSDHL

74. RE3129N, EC 1.1.1.35
   H+ + NADPH + desmosterol → NADP+ + cholesterol  (nucleus)

75. RE3129N (reversible), EC 1.1.1.35
   NADP+ + cholesterol → H+ + NADPH + desmosterol  (nucleus)

76. 7-Dehydrocholesterol Reductase (reversible) (No1)
   NADP+ [nucleus] + desmosterol [nucleus] + 2.9301e-06 prot_Q9UBM7 [cytosol] → H+ [nucleus] + NADPH [nucleus] + 7-dehydrodesmosterol [nucleus]
   Genes: DHCR7

77. 7-Dehydrocholesterol Reductase (No1)
   H+ [nucleus] + NADPH [nucleus] + 7-dehydrodesmosterol [nucleus] + 0.0016244 prot_Q9UBM7 [cytosol] → NADP+ [nucleus] + desmosterol [nucleus]
   Genes: DHCR7

78. C-14 Sterol Reductase (No1)
   H+ [endoplasmic reticulum] + NADPH [endoplasmic reticulum] + 4,4-dimethyl-5alpha-cholesta-8,14,24-trien-3beta-ol [endoplasmic reticulum] + 0.0016244 prot_O76062 [cytosol] → NADP+ [endoplasmic reticulum] + 14-demethyllanosterol [endoplasmic reticulum]
   Genes: TM7SF2

79. C-4 Sterol Methyl Oxidase (4, 4-Dimethylzymosterol) (No1)
   3 H+ [endoplasmic reticulum] + 3 NADPH [endoplasmic reticulum] + 3 O2 [endoplasmic reticulum] + 14-demethyllanosterol [endoplasmic reticulum] + 3.5311e-05 prot_Q15800 [cytosol] → 4 H2O [endoplasmic reticulum] + 3 NADP+ [endoplasmic reticulum] + 4alpha-carboxy-4beta-methyl-5alpha-cholesta-8,24-dien-3beta-ol [endoplasmic reticulum]
   Genes: MSMO1

80. 4, 4-Dimethyl-5A-Cholesta-8, 24-Dien-3B-Ol:NADP+ D14-Oxidoreductase (No1)
   NADP+ [endoplasmic reticulum] + 14-demethyllanosterol [endoplasmic reticulum] + 2.9301e-06 prot_O76062 [cytosol] → H+ [endoplasmic reticulum] + NADPH [endoplasmic reticulum] + 4,4-dimethyl-5alpha-cholesta-8,14,24-trien-3beta-ol [endoplasmic reticulum]
   Genes: TM7SF2

81. 4, 4-Dimethyl-5A-Cholesta-8, 24-Dien-3B-Ol:NADP+ D14-Oxidoreductase (reversible) (No1)
   H+ [endoplasmic reticulum] + NADPH [endoplasmic reticulum] + 4,4-dimethyl-5alpha-cholesta-8,14,24-trien-3beta-ol [endoplasmic reticulum] + 0.0016244 prot_O76062 [cytosol] → NADP+ [endoplasmic reticulum] + 14-demethyllanosterol [endoplasmic reticulum]
   Genes: TM7SF2

82. Lanosterol Synthase (No1)
   squalene 2,3-oxide [endoplasmic reticulum] + 9.8155e-07 prot_P48449 [cytosol] → lanosterol [endoplasmic reticulum]
   Genes: LSS

83. Lanosterol, NADPH:Oxygen Oxidoreductase (14-Methyl Cleaving) (No1)
   2 H+ [endoplasmic reticulum] + 3 NADPH [endoplasmic reticulum] + 3 O2 [endoplasmic reticulum] + lanosterol [endoplasmic reticulum] + 3.5311e-05 prot_Q16850 [cytosol] → formate [endoplasmic reticulum] + 4 H2O [endoplasmic reticulum] + 3 NADP+ [endoplasmic reticulum] + 4,4-dimethyl-5alpha-cholesta-8,14,24-trien-3beta-ol [endoplasmic reticulum]
   Genes: CYP51A1

84. Squalene Epoxidase, Endoplasmic Reticular (NADP) (No1)
   H+ [endoplasmic reticulum] + NADPH [endoplasmic reticulum] + O2 [endoplasmic reticulum] + squalene [endoplasmic reticulum] + 0.015179 prot_Q14534 [cytosol] → H2O [endoplasmic reticulum] + NADP+ [endoplasmic reticulum] + squalene 2,3-oxide [endoplasmic reticulum]
   Genes: SQLE

85. Squalene Synthase (No1)
   H+ [endoplasmic reticulum] + NADPH [endoplasmic reticulum] + 2 farnesyl-PP [endoplasmic reticulum] + 2.8935e-08 prot_P37268 [cytosol] → NADP+ [endoplasmic reticulum] + 2 PPi [endoplasmic reticulum] + squalene [endoplasmic reticulum]
   Genes: FDFT1

86. Presqualene Diphosphate:Farnesyl-Diphosphate Farnesyltransferase (reversible) (No1)
   NADP+ [endoplasmic reticulum] + PPi [endoplasmic reticulum] + squalene [endoplasmic reticulum] + 2.8935e-08 prot_P37268 [cytosol] → H+ [endoplasmic reticulum] + NADPH [endoplasmic reticulum] + presqualene-PP [endoplasmic reticulum]
   Genes: FDFT1

87. Presqualene Diphosphate:Farnesyl-Diphosphate Farnesyltransferase (No1)
   H+ [endoplasmic reticulum] + NADPH [endoplasmic reticulum] + presqualene-PP [endoplasmic reticulum] + 2.8935e-08 prot_P37268 [cytosol] → NADP+ [endoplasmic reticulum] + PPi [endoplasmic reticulum] + squalene [endoplasmic reticulum]
   Genes: FDFT1

88. Farnesyl-Diphosphate:Farnesyl-Diphosphate Farnesyltransferase (reversible) (No1)
   PPi [endoplasmic reticulum] + presqualene-PP [endoplasmic reticulum] + 2.8935e-08 prot_P37268 [cytosol] → 2 farnesyl-PP [endoplasmic reticulum]
   Genes: FDFT1

89. Farnesyl-Diphosphate:Farnesyl-Diphosphate Farnesyltransferase (No1)
   2 farnesyl-PP [endoplasmic reticulum] + 2.8935e-08 prot_P37268 [cytosol] → PPi [endoplasmic reticulum] + presqualene-PP [endoplasmic reticulum]
   Genes: FDFT1

90. Delta14-Sterol Reductase (No1)
   H+ [endoplasmic reticulum] + NADPH [endoplasmic reticulum] + 4,4-Dimethylcholesta-8(9),14-Dien-3Beta-Ol [endoplasmic reticulum] + 0.0016244 prot_O76062 [cytosol] → NADP+ [endoplasmic reticulum] + 4,4-dimethyl-5alpha-cholesta-8-en-3-beta-ol [endoplasmic reticulum]
   Genes: TM7SF2

91. Delta14-Sterol Reductase (reversible) (No1)
   NADP+ [endoplasmic reticulum] + 4,4-dimethyl-5alpha-cholesta-8-en-3-beta-ol [endoplasmic reticulum] + 2.9301e-06 prot_O76062 [cytosol] → H+ [endoplasmic reticulum] + NADPH [endoplasmic reticulum] + 4,4-Dimethylcholesta-8(9),14-Dien-3Beta-Ol [endoplasmic reticulum]
   Genes: TM7SF2

Genes: HMGCS1, MVD, GGPS1, FDPS, CYP27A1, DHCR24, AACS, HMGCL, HMGCLL1, ACAT2, HMGCR, TM7SF2, NSDHL, HSD17B4, MSMO1, DHCR7, EBP, IDI1, IDI2, CYP4F8, LSS, SC5D, CYP7A1, MVK, PMVK, SQLE, FDFT1, CYP51A1, HSD17B7, LIPA